EMBL GEMs Tolypothrix bouteillei VB521301: Carbohydrates and related molecules
Organism: Tolypothrix bouteillei VB521301
13 reactions and 7 genes.
The model file names no subsystems; reactions are grouped by the subsystem or pathway that their identifiers have in BiGG, VMH, KEGG or MetaCyc, so a group may be only a fragment of its pathway.

- Starch -> Dextrin in the extracellular space. Alpha amylase (EC 3.2.1.1), encoded by WP_082051563.1.
- H2O + NAD+ + Propanal -> 2 H+ + NADH + Propionate (n-C3:0) in the cytosol. Aldehyde dehydrogenase  propanal  NAD, encoded by WP_038075203.1 or WP_038105972.1.
- H2O + NAD+ + Aminoacetaldehyde -> Glycine + H+ + NADH in the cytosol. Aldehyde dehydrogenase  aminoacetaldehyde  NAD, encoded by WP_038075203.1 or WP_038105972.1.
- H2O + NAD+ + Hexanal -> 2 H+ + Hexanoate (n-C6:0) + NADH in the cytosol. Aldehyde dehydrogenase  hexanal  NAD (EC 1.2.1.3, 1.2.1.36, 1.2.1.48), encoded by WP_038075203.1 or WP_038105972.1.
- H2O + Cellobiose -> 2 D-Glucose in the extracellular space. Beta glucosidase  cellobiose (EC 3.2.1.21, 3.2.1.74), encoded by WP_038083698.1.
- H2O + Alpha Methyl D glucoside -> D-Glucose + Methanol in the extracellular space. Beta glucosidase  methyl alpha D glucoside (EC 3.2.1.21), encoded by WP_038083698.1.
- H2O + Beta Methylglucoside -> D-Glucose + Methanol in the extracellular space. Beta glucosidase (EC 3.2.1.21), encoded by WP_038083698.1.
- H2O + Formamide -> Formate + Ammonium in the cytosol. FORAMD (EC 3.5.1.49), encoded by WP_038089693.1.
- 2 Glyoxylate + H+ -> CO2 + 2 Hydroxy 3 oxopropanoate in the cytosol. Glyoxalate carboligase (EC 4.1.1.47), encoded by WP_038080767.1.
- (R)-Glycerate + NAD+ <-> H+ + NADH + 2 Hydroxy 3 oxopropanoate in the cytosol. 2 hydroxy 3 oxopropionate reductase  NAD (EC 1.1.1, 1.1.1.60), no gene assigned.
- ATP + 2-Inosose -> ADP + Dihydroxyacetone phosphate + 2 H+ + Malonate semialdehyde in the cytosol. Inositol catabolic reactions  lumped, no gene assigned.
- 2-Methylcitrate <-> Methylisocitrate in the cytosol. Methyl cis aconitase, no gene assigned.
- Beta D glucose 6 phosphate <-> Beta D Glucose 1 phosphate in the cytosol. B phosphoglucomutase (EC 5.4.2.6), encoded by WP_038088767.1.